Clusters of the STRING functional association network
Organism: Rosa chinensis

Mixed, incl. Glycosyltransferase-like KOBITO 1, and Glycosyl transferase, family 31: A0A2P6P3S7, A0A2P6P5M3, A0A2P6PGF1, A0A2P6PL80, A0A2P6PPP9, A0A2P6PT20, A0A2P6Q155, A0A2P6Q2H4, A0A2P6Q2L4, A0A2P6QJQ5, A0A2P6R138, A0A2P6R802, A0A2P6R9V3, A0A2P6RGF1, A0A2P6RLZ7, A0A2P6RUP1, A0A2P6RYK6, A0A2P6S280, A0A2P6S679, A0A2P6S7M6, A0A2P6S8I4, A0A2P6SA33
Mixed, incl. Glycosyltransferase-like KOBITO 1, and Cornichon protein: A0A2P6P5M3, A0A2P6PGF1, A0A2P6PL80, A0A2P6Q155, A0A2P6QJQ5, A0A2P6R802, A0A2P6R9V3, A0A2P6RGF1, A0A2P6RLZ7, A0A2P6RUP1, A0A2P6RYK6, A0A2P6S280, A0A2P6S7M6, A0A2P6S8I4, A0A2P6SA33
Mixed, incl. Glycosyltransferase-like KOBITO 1, and Cornichon protein: A0A2P6P5M3, A0A2P6PGF1, A0A2P6PL80, A0A2P6QJQ5, A0A2P6RGF1, A0A2P6RLZ7, A0A2P6RUP1, A0A2P6RYK6, A0A2P6S7M6, A0A2P6SA33
Glycosyltransferase-like KOBITO 1, and Cornichon protein: A0A2P6PL80, A0A2P6QJQ5, A0A2P6RGF1, A0A2P6RLZ7, A0A2P6S7M6
Alba-like domain superfamily, and Rubisco LSMT substrate-binding: A0A2P6P3S7, A0A2P6PPP9, A0A2P6PT20, A0A2P6Q2L4, A0A2P6S679
Mostly uncharacterized, incl. PMR5 N terminal Domain, and CCAAT/enhancer-binding protein C/EBP: A0A2P6P9Q6, A0A2P6P9R4, A0A2P6PAH5, A0A2P6PJC1, A0A2P6PKW9, A0A2P6PMI2, A0A2P6PQ34, A0A2P6PTU8, A0A2P6Q3B6, A0A2P6Q3E2, A0A2P6QGB4, A0A2P6QM87, A0A2P6QSQ1, A0A2P6QV59, A0A2P6R1J2, A0A2P6RAF0, A0A2P6RCT2, A0A2P6RD03, A0A2P6RDP2, A0A2P6RL10, A0A2P6RT44, A0A2P6RV19, A0A2P6S5L5, A0A2P6SF91, A0A2P6SKH7
Mixed, incl. PMR5 N terminal Domain, and Ysc84 actin-binding domain: A0A2P6P9Q6, A0A2P6P9R4, A0A2P6PAH5, A0A2P6PJC1, A0A2P6PMI2, A0A2P6PQ34, A0A2P6Q3B6, A0A2P6Q3E2, A0A2P6QGB4, A0A2P6QM87, A0A2P6QSQ1, A0A2P6R1J2, A0A2P6RAF0, A0A2P6RCT2, A0A2P6RD03, A0A2P6RL10, A0A2P6RT44, A0A2P6RV19, A0A2P6SF91, A0A2P6SKH7
Mostly uncharacterized, incl. Ysc84 actin-binding domain, and Transcription regulator Fhl1/FHA1: A0A2P6P9Q6, A0A2P6PJC1, A0A2P6PMI2, A0A2P6Q3B6, A0A2P6Q3E2, A0A2P6QM87, A0A2P6QSQ1, A0A2P6R1J2, A0A2P6RAF0, A0A2P6RCT2, A0A2P6RD03, A0A2P6RL10, A0A2P6RT44, A0A2P6SF91, A0A2P6SKH7
Mixed, incl. Ysc84 actin-binding domain, and Transcription regulator Fhl1/FHA1: A0A2P6P9Q6, A0A2P6PJC1, A0A2P6Q3B6, A0A2P6Q3E2, A0A2P6QSQ1, A0A2P6R1J2, A0A2P6RD03, A0A2P6RL10, A0A2P6RT44, A0A2P6SKH7
Mixed, incl. Transcription regulator Fhl1/FHA1, and Mitochondrial protein processing: A0A2P6P9Q6, A0A2P6PJC1, A0A2P6RD03, A0A2P6RT44, A0A2P6SKH7
Mixed, incl. Glycosyltransferase family 92, and Zeaxanthin epoxidase activity: A0A2P6QIB9, A0A2P6R1B4, A0A2P6RET4, A0A2P6RP16, A0A2P6RUH7, A0A2P6RZE6
Mixed, incl. Mitochondrial ATP synthase g subunit, and NADH-ubiquinone reductase complex 1 MLRQ subunit: A0A2P6P282, A0A2P6P491, A0A2P6PG61, A0A2P6PI71, A0A2P6PJC0, A0A2P6PTC6, A0A2P6PUM5, A0A2P6Q409, A0A2P6R0R6, A0A2P6RK48, A0A2P6RXU7, A0A2P6RYW5, A0A2P6S332, A0A2P6S5F1, A0A2P6S6V3, A0A2P6S734, A0A2P6SK89
Glycosyltransferase-like KOBITO 1, and K(+) efflux antiporter 4/5/6-like: A0A2P6PI71, A0A2P6PJC0, A0A2P6PUM5, A0A2P6S332, A0A2P6S6V3
Mitochondrial ATP synthase g subunit, and ACT domain-containing protein ACR1-12: A0A2P6PTC6, A0A2P6RK48, A0A2P6RXU7, A0A2P6S5F1, A0A2P6SK89
Mixed, incl. PPC domain, and B3 domain-containing protein REM16-like: A0A2P6P706, A0A2P6P7D1, A0A2P6P7F6, A0A2P6P7U4, A0A2P6P9Y9, A0A2P6PD17, A0A2P6PH42, A0A2P6PLI8, A0A2P6PT33, A0A2P6PV44, A0A2P6Q049, A0A2P6Q0E7, A0A2P6Q0F0, A0A2P6Q6D1, A0A2P6QF53, A0A2P6QGZ3, A0A2P6QI04, A0A2P6QUX9, A0A2P6R5P8, A0A2P6RRM0, A0A2P6RSY3, A0A2P6S8Q9, A0A2P6S968, A0A2P6SBA8, A0A2P6SDP6, A0A2P6SG18, A0A2P6SKP9
Mixed, incl. AT-hook motif nuclear-localized protein, and Protein SAWADEE HOMEODOMAIN HOMOLOG 1/2: A0A2P6P706, A0A2P6P7D1, A0A2P6P7U4, A0A2P6P9Y9, A0A2P6PD17, A0A2P6Q049, A0A2P6Q6D1, A0A2P6QF53, A0A2P6QGZ3, A0A2P6QUX9, A0A2P6RRM0, A0A2P6S8Q9
Mixed, incl. AT-hook motif nuclear-localized protein 15-29, and Calcium/proton exchanger: A0A2P6P7D1, A0A2P6PD17, A0A2P6Q6D1, A0A2P6QF53, A0A2P6QGZ3
Mixed, incl. AT-hook motif nuclear-localized protein, and Protein SAWADEE HOMEODOMAIN HOMOLOG 1/2: A0A2P6P7U4, A0A2P6P9Y9, A0A2P6Q049, A0A2P6QUX9, A0A2P6RRM0, A0A2P6S8Q9
Mixed, incl. AT-hook motif nuclear-localized protein 15-29, and delta4-3-oxosteroid 5beta-reductase activity: A0A2P6P7F6, A0A2P6PH42, A0A2P6PLI8, A0A2P6PT33, A0A2P6Q0E7, A0A2P6Q0F0, A0A2P6QI04, A0A2P6R5P8, A0A2P6RSY3, A0A2P6SBA8, A0A2P6SDP6, A0A2P6SG18, A0A2P6SKP9
Prp19 complex, and SKIP/SNW domain: A0A2P6P1X8, A0A2P6P5Y8, A0A2P6QAF5, A0A2P6QTA3, A0A2P6R0F5, A0A2P6R4M0, A0A2P6RFN0, A0A2P6RJQ7, A0A2P6S881, A0A2P6SBZ6
Mixed, incl. delta4-3-oxosteroid 5beta-reductase activity, and AT-hook motif nuclear-localized protein 15-29: A0A2P6PLI8, A0A2P6PT33, A0A2P6Q0E7, A0A2P6SBA8, A0A2P6SDP6, A0A2P6SG18
AT-hook motif nuclear-localized protein 15-29, and Wax synthase domain: A0A2P6P7F6, A0A2P6QI04, A0A2P6R5P8, A0A2P6RSY3, A0A2P6SKP9
Mixed, incl. Pre-mRNA-processing factor 19, and pre-mRNA splicing factor component: A0A2P6P1X8, A0A2P6QAF5, A0A2P6QTA3, A0A2P6R0F5, A0A2P6RFN0
Mixed, incl. Glucuronoxylan metabolic process, and Exostosin-like: A0A2P6P2T9, A0A2P6P371, A0A2P6P4J8, A0A2P6PA21, A0A2P6PBD5, A0A2P6PG15, A0A2P6PM02, A0A2P6PS38, A0A2P6PSH0, A0A2P6PU11, A0A2P6PUT5, A0A2P6PUX7, A0A2P6PXQ1, A0A2P6PYG0, A0A2P6PZY7, A0A2P6Q0M8, A0A2P6Q470, A0A2P6Q790, A0A2P6Q7A2, A0A2P6QGU8, A0A2P6QH89, A0A2P6QYB7, A0A2P6QZX4, A0A2P6R043, A0A2P6R550, A0A2P6R599, A0A2P6R6X3, A0A2P6RA18, A0A2P6RAM4, A0A2P6RES8, A0A2P6RF24, A0A2P6RI34, A0A2P6RIQ1, A0A2P6RIQ6, A0A2P6RMV3, A0A2P6RNQ0, A0A2P6RNS0, A0A2P6RS81, A0A2P6RVB2, A0A2P6S550, A0A2P6S670, A0A2P6SL09, A0A2P6SMJ6, A0A2P6SMR0
Glucuronoxylan metabolic process, and Exostosin-like: A0A2P6P371, A0A2P6P4J8, A0A2P6PG15, A0A2P6PM02, A0A2P6PSH0, A0A2P6PUT5, A0A2P6PUX7, A0A2P6PYG0, A0A2P6PZY7, A0A2P6Q0M8, A0A2P6Q790, A0A2P6Q7A2, A0A2P6QGU8, A0A2P6QH89, A0A2P6QZX4, A0A2P6R043, A0A2P6R550, A0A2P6R599, A0A2P6R6X3, A0A2P6RAM4, A0A2P6RES8, A0A2P6RI34, A0A2P6RIQ1, A0A2P6RIQ6, A0A2P6RMV3, A0A2P6RNQ0, A0A2P6RNS0, A0A2P6RS81, A0A2P6RVB2, A0A2P6S550, A0A2P6S670, A0A2P6SL09, A0A2P6SMJ6, A0A2P6SMR0
Glucuronoxylan metabolic process, and Plant-type secondary cell wall biogenesis: A0A2P6P371, A0A2P6P4J8, A0A2P6PG15, A0A2P6PM02, A0A2P6PSH0, A0A2P6PUT5, A0A2P6PUX7, A0A2P6PYG0, A0A2P6PZY7, A0A2P6Q0M8, A0A2P6Q790, A0A2P6Q7A2, A0A2P6QGU8, A0A2P6QH89, A0A2P6R043, A0A2P6R6X3, A0A2P6RAM4, A0A2P6RES8, A0A2P6RI34, A0A2P6RMV3, A0A2P6RNQ0, A0A2P6RNS0, A0A2P6RS81, A0A2P6RVB2, A0A2P6S550, A0A2P6S670, A0A2P6SL09, A0A2P6SMJ6, A0A2P6SMR0
Glucuronoxylan metabolic process, and Cellulose biosynthesis: A0A2P6P371, A0A2P6P4J8, A0A2P6PG15, A0A2P6PM02, A0A2P6PSH0, A0A2P6PUX7, A0A2P6PYG0, A0A2P6PZY7, A0A2P6Q0M8, A0A2P6QGU8, A0A2P6R6X3, A0A2P6RAM4, A0A2P6RI34, A0A2P6RMV3, A0A2P6RNQ0, A0A2P6RNS0, A0A2P6RVB2
Glucuronoxylan metabolic process: A0A2P6P4J8, A0A2P6PG15, A0A2P6PYG0, A0A2P6PZY7, A0A2P6Q0M8, A0A2P6QGU8, A0A2P6R6X3, A0A2P6RMV3, A0A2P6RNQ0, A0A2P6RNS0
Glucuronoxylan metabolic process: A0A2P6PZY7, A0A2P6QGU8, A0A2P6R6X3, A0A2P6RMV3, A0A2P6RNQ0
Glucuronoxylan biosynthetic process: A0A2P6P4J8, A0A2P6PG15, A0A2P6PYG0, A0A2P6Q0M8, A0A2P6RNS0
Cellulose biosynthesis, and Glycosyltransferase family 43: A0A2P6P371, A0A2P6PUX7, A0A2P6RAM4, A0A2P6RI34, A0A2P6RVB2
Glycosyl transferase 64 domain, and Glucuronoxylan metabolic process: A0A2P6Q790, A0A2P6Q7A2, A0A2P6R043, A0A2P6SL09, A0A2P6SMR0
Mitochondrial L-ornithine transmembrane transport, and Galactosyl transferase GMA12/MNN10 family: A0A2P6P2T9, A0A2P6PA21, A0A2P6PBD5, A0A2P6PS38, A0A2P6Q470, A0A2P6QYB7, A0A2P6RA18, A0A2P6RF24
Protein of unknown function DUF604, and Mitochondrial proton-transporting ATP synthase complex assembly: A0A2P6Q4G2, A0A2P6Q7B2, A0A2P6QFQ8, A0A2P6QPE4, A0A2P6QPW5, A0A2P6QPX9, A0A2P6QPY1, A0A2P6R9S4, A0A2P6S2H3, A0A2P6S2H4, A0A2P6S602, A0A2P6S645, A0A2P6SJL6, A0A2P6SKQ8, A0A2P6SKS5
Protein of unknown function DUF604, and Leucine Rich repeats (2 copies): A0A2P6QFQ8, A0A2P6QPE4, A0A2P6QPW5, A0A2P6QPX9, A0A2P6QPY1, A0A2P6R9S4, A0A2P6S2H3, A0A2P6SKQ8
ATP12 chaperone protein, and Mitochondrial proton-transporting ATP synthase complex assembly: A0A2P6Q4G2, A0A2P6S602, A0A2P6S645, A0A2P6SJL6, A0A2P6SKS5
Mixed, incl. SAP30, C-terminal domain superfamily, and Calcium-dependent phospholipid binding: A0A2P6P2D7, A0A2P6PYH3, A0A2P6REB2, A0A2P6SDS4, A0A2P6SDS6, A0A2P6SHS9
Endonuclease V, and Germin: A0A2P6Q1N8, A0A2P6Q1R0, A0A2P6Q1V7, A0A2P6RKL2, A0A2P6RKM1
Peptidyl-threonine dephosphorylation, and RNA methyltransferase activity: A0A2P6P252, A0A2P6PHW5, A0A2P6QZ70, A0A2P6RZD4, A0A2P6SNU1
Mixed, incl. PHD finger protein 12, and SBP domain: A0A2P6P2J4, A0A2P6PCP7, A0A2P6PDE8, A0A2P6PE60, A0A2P6PE63, A0A2P6PE72, A0A2P6PE73, A0A2P6PE74, A0A2P6PE79, A0A2P6PE80, A0A2P6PRA2, A0A2P6PUL0, A0A2P6PXW3, A0A2P6Q3U2, A0A2P6Q466, A0A2P6Q472, A0A2P6Q483, A0A2P6Q4B2, A0A2P6Q7V1, A0A2P6Q7V2, A0A2P6Q7V3, A0A2P6QAJ7, A0A2P6QBY6, A0A2P6QDK7, A0A2P6QDP1, A0A2P6QLD8, A0A2P6QM28, A0A2P6QPS4, A0A2P6QQD5, A0A2P6QTI5, A0A2P6QU23, A0A2P6QUJ5, A0A2P6QUN0, A0A2P6R0B1, A0A2P6R2H3, A0A2P6R5T0, A0A2P6R886, A0A2P6R8L2, A0A2P6RC96, A0A2P6RIP8, A0A2P6RNC3, A0A2P6RNI8, A0A2P6RU29, A0A2P6RW03, A0A2P6S6I1, A0A2P6SBZ1, A0A2P6SK63, A0A2P6SL51
